Chorismate biosynthesis in Acinetobacter pseudolwoffii

Class: Metabolic intermediate biosynthesis. Proteins placed by automatic annotation (unreviewed entries).

Sub-pathway: chorismate from D-erythrose 4-phosphate and phosphoenolpyruvate
Step 1 of 7: 3-deoxy-7-phosphoheptulonate synthase (EC 2.5.1.54). Genes: F906_01159 (N9LZA4), F906_01133 (N9M705)
  D-erythrose 4-phosphate + phosphoenolpyruvate + H2O = 7-phospho-2-dehydro-3-deoxy-D-arabino-heptonate + phosphate [RHEA:14717]
Step 2 of 7: 3-dehydroquinate synthase (EC 4.2.3.4). Genes: aroB (F906_00285, N9MCH7)
  7-phospho-2-dehydro-3-deoxy-D-arabino-heptonate = 3-dehydroquinate + phosphate [RHEA:21968]
Step 3 of 7: 3-dehydroquinate dehydratase (EC 4.2.1.10). Genes: aroQ (F906_01304, N9LZM4)
  3-dehydroquinate = 3-dehydroshikimate + H2O [RHEA:21096]
Step 4 of 7: shikimate dehydrogenase (NADP(+)) (EC 1.1.1.25). Genes: aroE (F906_00222, N9KWA9)
  shikimate + NADP(+) = 3-dehydroshikimate + NADPH + H(+) [RHEA:17737]
Step 5 of 7: shikimate kinase (EC 2.7.1.71). Genes: aroK (F906_00286, N9KWF3)
  shikimate + ATP = 3-phosphoshikimate + ADP + H(+) [RHEA:13121]
Step 6 of 7: 3-phosphoshikimate 1-carboxyvinyltransferase (EC 2.5.1.19). Genes: aroA (F906_00853, N9MAD4)
  3-phosphoshikimate + phosphoenolpyruvate = 5-O-(1-carboxyvinyl)-3-phosphoshikimate + phosphate [RHEA:21256]
Step 7 of 7: chorismate synthase (EC 4.2.3.5). Genes: aroC (F906_01126, N9KPW0)
  5-O-(1-carboxyvinyl)-3-phosphoshikimate = chorismate + phosphate [RHEA:21020]
